Organism: Rattus norvegicus (translated from human by orthology)
Evidence: text mining, prediction, high-throughput screens or automatic expansion of pathway diagrams; not curated as such by hand

Text-mined or predicted regulation:
Egf acts on [this gene product] [BEL-Large-Corpus; PMID 17081983]
Transcription factors without a cited paper, each regulates transcription of [this gene product]: A0A8I5ZMQ8, Egr1, Esr1, Mitf, Tfap2c [PAZAR, DoRothEA confidence D]; A6KIC0, Cux1, Hbp1, Hnf4g, Klf5, Mbd1, Tgif2, Zhx2 [ReMap, DoRothEA confidence D]; Esrra [ENCODE-proximal]; Hnf4a [ENCODE-proximal, PAZAR, DoRothEA confidence D]; Maz [ARACNe-GTEx, ReMap, DoRothEA confidence C]

Target: A6HKU0
Identifier: A6HKU0